Pathway: Lysine degradation - Chlorobium chlorochromatii
KEGG pathway cch00310
Organism: Chlorobium chlorochromatii (Prokaryotes > Bacteria > Chlorobiota > Chlorobium)
Genes are placed on KEGG's reference pathway by orthology. The organism may not use every step.
Class: Metabolism > Amino acid metabolism

Reactions
* 5-Oxopentanoate <=> Glutarate. 5-Oxopentanoate + NAD+ + H2O <=> Glutarate + NADH + H+ (R02401, EC 1.2.1.20). Catalysed by succinate-semialdehyde dehydrogenase / glutarate-semialdehyde dehydrogenase: Cag_0330.
* Enzyme N6-(dihydrolipoyl)lysine => Enzyme N6-(lipoyl)lysine. Enzyme N6-(dihydrolipoyl)lysine + NAD+ <=> Enzyme N6-(lipoyl)lysine + NADH + H+ (R07618, EC 1.8.1.4). Catalysed by dihydrolipoyl dehydrogenase: Cag_1276.
* (S)-5-Amino-3-oxohexanoic acid => Acetoacetate + L-3-Aminobutyryl-CoA. (S)-5-Amino-3-oxohexanoic acid + Acetyl-CoA <=> L-3-Aminobutyryl-CoA + Acetoacetate (R10564, EC 2.3.1.247). Catalysed by 3-keto-5-aminohexanoate cleavage enzyme: Cag_0981.
* 4-Trimethylammoniobutanal => 4-Trimethylammoniobutanoate. 4-Trimethylammoniobutanal + NAD+ + H2O <=> 4-Trimethylammoniobutanoate + NADH + H+ (R03283, EC 1.2.1.3). Catalysed by aldehyde dehydrogenase (NAD+): Cag_1754.
